Organism: Brassica napus
Source: MapMan bin assignment (PLAZA 5.0)

Genes assigned to this bin (4):
A06p15270, C08p19230, A08p29990, C05p17510

MapMan bin: Coenzyme metabolism > prenylquinone biosynthesis > accessory protein activities > accessory protein (COQ9)
Identifier: 7.8.5.3
Parent bin: Coenzyme metabolism > prenylquinone biosynthesis > accessory protein activities
